A KEGG organism pathway
Organism: Wansuia hejianensis (Prokaryotes > Bacteria > Clostridia > Wansuia)
Derived from the reference map by orthology, which does not show that the pathway is active here.

Reaction sequence 1 (genes listed for only part of it)
1. D-Glucose 1-phosphate => UDP-glucose. Reaction R00289. No gene is listed for this step.
2. UDP-glucose => Amylose. Reaction R00292. No gene is listed for this step.
3. From the substrate of step 1: D-Glucose 1-phosphate => ADP-glucose. ATP + D-Glucose 1-phosphate <=> Diphosphate + ADP-glucose (R00948, EC 2.7.7.27). Catalysed by glucose-1-phosphate adenylyltransferase: H9Q79_16125, glgD (H9Q79_16130).
4. ADP-glucose => Amylose. ADP-glucose + Amylose <=> ADP + Amylose (R02421, EC 2.4.1.21). Catalysed by starch synthase: glgA (H9Q79_00175).
5. Amylose <=> Starch (R02110, EC 2.4.1.18). Catalysed by 1,4-alpha-glucan branching enzyme: glgB (H9Q79_01820), glgB (H9Q79_13545).

Reaction sequence 2
1. Starch => D-Glucose 1-phosphate. Starch + Orthophosphate <=> Amylose + D-Glucose 1-phosphate (R02111, EC 2.4.1.1). Catalysed by glycogen phosphorylase: H9Q79_10005, H9Q79_13615; 4-alpha-glucanotransferase: malQ (H9Q79_10015).
2. D-Glucose 1-phosphate <=> D-Glucose 6-phosphate (R08639, EC 5.4.2.2). Catalysed by phosphoglucomutase: H9Q79_11300; phosphomannomutase / phosphoglucomutase: H9Q79_11580.

Further reactions
Starch => Maltodextrin. Starch + n H2O <=> (n+1) Maltodextrin (R11261, EC 3.2.1.68). Catalysed by isoamylase: H9Q79_04365, H9Q79_05570.
D-Glucose 1-phosphate => CDP-glucose. CTP + D-Glucose 1-phosphate <=> Diphosphate + CDP-glucose (R00956, EC 2.7.7.33). Catalysed by glucose-1-phosphate cytidylyltransferase: rfbF (H9Q79_08170).
D-Glucose => D-Glucose 6-phosphate. ATP + D-Glucose <=> ADP + D-Glucose 6-phosphate (R00299, EC 2.7.1.2). Catalysed by glucokinase: H9Q79_10175, H9Q79_16095.
D-Glucose 6-phosphate <=> D-Fructose 6-phosphate (R00771, EC 5.3.1.9). Catalysed by glucose-6-phosphate isomerase: H9Q79_13105; glucose-6-phosphate isomerase, archaeal: H9Q79_11505.
Cellobiose => D-Glucose. Cellobiose + H2O <=> 2 D-Glucose (R00306, EC 3.2.1.21). Catalysed by beta-glucosidase: H9Q79_05215.
6-Phospho-beta-D-glucosyl-(1,4)-D-glucose => D-Glucose 6-phosphate + D-Glucose. 6-Phospho-beta-D-glucosyl-(1,4)-D-glucose + H2O <=> D-Glucose + D-Glucose 6-phosphate (R00839, EC 3.2.1.86). Catalysed by 6-phospho-beta-glucosidase: H9Q79_10900.
Cellodextrin => Cellobiose + D-Glucose. Cellodextrin + (n-2) H2O <=> (n-2) D-Glucose + Cellobiose (R02887, EC 3.2.1.21). Catalysed by beta-glucosidase: H9Q79_05215.
Maltose => D-Glucose. Maltose + H2O <=> 2 D-Glucose (R00028, EC 3.2.1.20). Catalysed by alpha-glucosidase: H9Q79_11205.
Maltose => D-Glucose + Amylose. Amylose + n D-Glucose <=> n Maltose (R05196, EC 2.4.1.25). Catalysed by 4-alpha-glucanotransferase: malQ.
Sucrose => D-Glucose + D-Fructose. Sucrose + H2O <=> D-Fructose + D-Glucose (R00801, EC 3.2.1.20, 3.2.1.26). Catalysed by alpha-glucosidase: H9Q79_11205; beta-fructofuranosidase: H9Q79_08615.
D-Fructose => D-Fructose 6-phosphate. ATP + D-Fructose <=> ADP + D-Fructose 6-phosphate (R00760, EC 2.7.1.4). Catalysed by fructokinase: H9Q79_00445.
Sucrose => Sucrose 6-phosphate. Sucrose + Protein N(pi)-phospho-L-histidine <=> Sucrose 6-phosphate + Protein histidine (R00811, EC 2.7.1.211). Catalysed by sucrose PTS system EIIBCA or EIIBC component: H9Q79_08620.
Sucrose 6-phosphate => D-Fructose + D-Glucose 6-phosphate. Sucrose 6-phosphate + H2O <=> D-Fructose + D-Glucose 6-phosphate (R03921, EC 3.2.1.26). Catalysed by beta-fructofuranosidase: H9Q79_08615.
beta-D-Glucoside => D-Glucose. beta-D-Glucoside + H2O <=> D-Glucose + ROH (R03527, EC 3.2.1.21). Catalysed by beta-glucosidase: H9Q79_05215.

This pathway is Starch and sucrose metabolism - Wansuia hejianensis.
KEGG pathway whj00500
Class: Metabolism > Carbohydrate metabolism

Modules complete in this genome
Glycogen biosynthesis, glucose-1P => glycogen/starch (M00854)
